Organism: Lactuca sativa
Source: MapMan bin assignment (PLAZA 5.0)

UPS2-Mdm35 phospholipid complex (2):
Lsat_1_v5_gn_2_100781, Lsat_1_v5_gn_5_78660

MapMan bin: Lipid metabolism > glycerolipid biosynthesis > phosphatidylethanolamine > mitochondrial phosphatidylserine decarboxylation pathway > phosphatidylserine-transfer-dependent route
Identifier: 5.2.4.3.1
Parent bin: Lipid metabolism > glycerolipid biosynthesis > phosphatidylethanolamine > mitochondrial phosphatidylserine decarboxylation pathway
Child terms with annotated genes: Lipid metabolism > glycerolipid biosynthesis > phosphatidylethanolamine > mitochondrial phosphatidylserine decarboxylation pathway > phosphatidylserine-transfer-dependent route > UPS2-Mdm35 phospholipid transfer complex (2)
